Mismatch repair - Vibrio cholerae O1 O395
KEGG pathway vcr03430
Organism: Vibrio cholerae O1 O395 (Prokaryotes > Bacteria > other Gammaproteobacteria > Vibrio)
Derived from the reference map by orthology, which does not show that the pathway is active here.
Class: Genetic Information Processing > Replication and repair

Genes
  mutS (VC395_0552): DNA mismatch repair protein MutS [K03555]
  mutL (VC395_0388): DNA mismatch repair protein MutL [K03572]
  mutH (VC395_0685): DNA mismatch repair protein MutH [K03573]
  uvrD (VC395_0222): DNA helicase II [K03657; EC 5.6.2.4]
  sbcB (VC395_1353): exodeoxyribonuclease I [K01141; EC 3.1.11.1]
  xseA (VC395_0783): exodeoxyribonuclease VII, large subunit [K03601; EC 3.1.11.6]
  xseB (VC395_0907): exodeoxyribonuclease, small subunit [K03602; EC 3.1.11.6]
  recJ (VC395_2532): single-stranded-DNA-specific exonuclease RecJ [K07462; EC 3.1.-.-]
  ssb (VC395_0441): single-strand binding protein [K03111]
  dnaE (VC395_2361): DNA polymerase III, alpha subunit [K02337; EC 2.7.7.7]
  dnaN (VC395_0167): DNA polymerase III, beta chain [K02338; EC 2.7.7.7]
  dnaZX (VC395_1068): DNA polymerase III, gamma/tau subunits [K02343; EC 2.7.7.7]
  holA (VC395_0968): DNA polymerase III, delta subunit [K02340; EC 2.7.7.7]
  holB (VC395_2130): DNA polymerase III, delta prime subunit [K02341; EC 2.7.7.7]
  VC395_0343: putative DNA polymerase III, epsilon subunit [K02342; EC 2.7.7.7]
  VC395_1409: putative DNA polymerase III, epsilon subunit [K02342; EC 2.7.7.7]
  dnaQ (VC395_2349): DNA polymerase III, epsilon subunit [K02342; EC 2.7.7.7]
  holC (VC395_2616): DNA polymerase III, chi subunit [K02339; EC 2.7.7.7]
  holD (VC395_0673): DNA polymerase III, psi subunit [K02344; EC 2.7.7.7]
  ligA-1 (VC395_0986): DNA ligase [K01972; EC 6.5.1.2]
  dam (VC395_2739): DNA adenine methylase [K06223; EC 2.1.1.72]
